Lipoprotein biosynthesis (N-acyl transfer) in Nitrospina gracilis 3/211

Class: Protein modification. Proteins placed by automatic annotation (unreviewed entries).

Member: apolipoprotein N-acyltransferase (EC 2.3.1.269). Genes: lnt (NITGR_190009, M1YWM5)
  N-terminal S-1,2-diacyl-sn-glyceryl-L-cysteinyl-[lipoprotein] + a glycerophospholipid = N-acyl-S-1,2-diacyl-sn-glyceryl-L-cysteinyl-[lipoprotein] + a 2-acyl-sn-glycero-3-phospholipid + H(+) [RHEA:48228]
